One subsystem of EMBL GEMs Thermoanaerobacter wiegelii Rt8 B1, a genome-scale metabolic model of Thermoanaerobacter wiegelii Rt8 B1: 4 reactions and 4 genes.
The model file names no subsystems; reactions are grouped by the subsystem or pathway that their identifiers have in BiGG, VMH, KEGG or MetaCyc, so a group may be only a fragment of its pathway.

1. Adenylate kinase (Inorganic triphosphate), EC 2.7.4.3
   AMP + Inorganic triphosphate <=> ADP + Diphosphate  (cytosol)
   Genes: WP_014063488.1

2. CMP deaminase, EC 3.5.4.12
   CMP + H+ + H2O => Ammonium + UMP  (cytosol)
   Genes: WP_014062063.1

3. CTP synthase  NH3, EC 6.3.4.2
   ATP + Ammonium + UTP => ADP + CTP + 2 H+ + Phosphate  (cytosol)
   Genes: WP_014063709.1

4. 5-Methylcytosine aminohydrolase, EC 3.5.4.1
   H+ + H2O + 5-Methylcytosine <=> Ammonium + Thymine  (cytosol)
   Genes: WP_004399459.1

Subsystem: Nucleotide Metabolism